Archaeosine-tRNA biosynthesis in Haloferax elongans ATCC BAA-1513

Class: tRNA modification. Proteins placed by automatic annotation (unreviewed entries).

Member: tRNA-guanine(15) transglycosylase (EC 2.4.2.48). Genes: tgtA (C453_17084, M0HB24)
  guanosine(15) in tRNA + 7-cyano-7-carbaguanine = 7-cyano-7-carbaguanosine(15) in tRNA + guanine [RHEA:43164]
Other members. Genes: C453_17034 (M0HB14)
